Organism: Tumebacillus avium. Proteins placed by automatic annotation (unreviewed entries).

Sub-pathway: 2-amino-4-hydroxy-6-hydroxymethyl-7,8-dihydropteridine diphosphate from 7,8-dihydroneopterin triphosphate
Step 3 of 4: dihydroneopterin aldolase (EC 4.1.2.25). Genes: CBW65_07900 (A0A1Y0ILT8)
  7,8-dihydroneopterin = 6-hydroxymethyl-7,8-dihydropterin + glycolaldehyde [RHEA:10540]
Step 4 of 4: 2-amino-4-hydroxy-6-hydroxymethyldihydropteridine diphosphokinase (EC 2.7.6.3). Genes: CBW65_07905 (A0A1Y0IWW0)
  6-hydroxymethyl-7,8-dihydropterin + ATP = (7,8-dihydropterin-6-yl)methyl diphosphate + AMP + H(+) [RHEA:11412]

Sub-pathway: 7,8-dihydrofolate from 2-amino-4-hydroxy-6-hydroxymethyl-7,8-dihydropteridine diphosphate and 4-aminobenzoate
Step 1 of 2: dihydropteroate synthase (EC 2.5.1.15). Genes: CBW65_07895 (A0A1Y0IKI3)
  (7,8-dihydropterin-6-yl)methyl diphosphate + 4-aminobenzoate = 7,8-dihydropteroate + diphosphate [RHEA:19949]

Pathway: tetrahydrofolate biosynthesis (cofactor biosynthesis) in Tumebacillus avium.
